One subsystem of AGORA2 Fusobacterium russii ATCC 25533, a genome-scale metabolic model of Fusobacterium russii ATCC 25533, version 2.01: 7 reactions and 6 genes.

1. Acetoacetyl Coenzyme A:Acetate Coa-Transferase, EC 6.2.1.16
   Acetoacetate + ATP + CoA -> Acetoacetyl-CoA + AMP + Diphosphate  (cytosol)
   Genes: g.31680.CDS.69 and unknown gene

2. 3-Oxopropanoate:NADP+ oxidoreductase (decarboxylating, CoA-acetylating)
   CoA + 3-oxopropanoate + NADP+ <-> H+ + Malonyl-CoA + NADPH  (cytosol)
   Genes: g.31680.CDS.737

3. Malonyl CoA pyruvate carboxytransferase
   Malonyl-CoA + Pyruvate <-> Acetyl-CoA + Oxaloacetate  (cytosol)
   Genes: g.31680.CDS.1544

4. S 2 Methyl 3 oxopropanoyl CoA pyruvate carboxyltransferase
   (S)-methylmalonyl-CoA(5-) + Pyruvate <-> Oxaloacetate + Propanoyl-CoA  (cytosol)
   Genes: g.31680.CDS.1544

5. Phosphate acetyltransferase, EC 2.3.1.8
   phosphate + Propanoyl-CoA -> CoA + Propanoyl phosphate  (cytosol)
   Genes: g.31680.CDS.955

6. Propionate kinase, EC 2.7.2.1
   ADP + Propanoyl phosphate <-> ATP + Propionate  (cytosol)
   Genes: g.31680.CDS.1490

7. 2-Oxobutanoate formate lyase, EC 2.3.1.54
   2-Oxobutanoate + CoA -> Formate + Propanoyl-CoA  (cytosol)
   Genes: g.31680.CDS.799

Genes: g.31680.CDS.69, g.31680.CDS.1544, g.31680.CDS.737, g.31680.CDS.799, g.31680.CDS.1490, g.31680.CDS.955

Subsystem: Propanoate metabolism